Pathway: Ras family mediated signaling pathway
Species: Rattus rattus
Database: Rat Genome Database Pathway Ontology annotations
Description: The Ras family mediated signaling pathways are primarily involved in the regulation of gene expression.
Identifier: PW:0000158
Parent terms: is a Ras superfamily mediated signaling pathway
Child terms with annotated genes: Rheb mediated signaling pathway (1); Ras mediated signaling pathway (4)
Evidence codes: ISO sequence orthology

Genes annotated directly (1):
- Sos1 (SOS Ras/Rac guanine nucleotide exchange factor 1): ISO PMID:15728722

Further genes annotated to more specific terms (5):
- Ager (advanced glycosylation end-product specific receptor)
- Erbb2 (erb-b2 receptor tyrosine kinase 2)
- Hmga2 (high mobility group AT-hook 2)
- Rheb (Ras homolog, mTORC1 binding)
- Tp73 (tumor protein p73)
